Organism: Salvia bowleyana
Source: MapMan bin assignment (PLAZA 5.0)

Genes assigned to this bin (2):
- SalBow1G2017
- SalBow3G1370

MapMan bin: Coenzyme metabolism > FMN/FAD biosynthesis > monofunctional GTP cyclohydrolase II (RibA)
Identifier: 7.10.2
Parent bin: Coenzyme metabolism > FMN/FAD biosynthesis
